L-valine biosynthesis in Candidatus Accumulibacter adjunctus

Class: Amino-acid biosynthesis. Proteins placed by automatic annotation (unreviewed entries).

Sub-pathway: L-valine from pyruvate
Step 1 of 4: acetolactate synthase (EC 2.2.1.6). Genes: ilvH (AW08_01461, A0A011MEL2), ilvB (AW08_00011, A0A011MHZ5), ilvI (AW08_01460, A0A011NUH1), ilvN (AW08_00010, A0A011NY03)
  2 pyruvate + H(+) = (2S)-2-acetolactate + CO2 [RHEA:25249]
Step 2 of 4: ketol-acid reductoisomerase (NADP(+)) (EC 1.1.1.86); ketol-acid reductoisomerase [NAD(P)(+)] (EC 1.1.1.383). Genes: ilvC (AW08_01462, A0A011PPK1)
  (2R)-2,3-dihydroxy-3-methylbutanoate + NADP(+) = (2S)-2-acetolactate + NADPH + H(+) [RHEA:22068]
  (2R,3R)-2,3-dihydroxy-3-methylpentanoate + NADP(+) = (S)-2-ethyl-2-hydroxy-3-oxobutanoate + NADPH + H(+) [RHEA:13493]
Step 3 of 4: dihydroxy-acid dehydratase (EC 4.2.1.9). Genes: ilvD (AW08_02601, A0A011NPH1)
  (2R,3R)-2,3-dihydroxy-3-methylpentanoate = (S)-3-methyl-2-oxopentanoate + H2O [RHEA:27694]
  (2R)-2,3-dihydroxy-3-methylbutanoate = 3-methyl-2-oxobutanoate + H2O [RHEA:24809]
Step 4 of 4: branched-chain-amino-acid transaminase (EC 2.6.1.42). Genes: ilvE_2 (AW08_03490, A0A011NKC9)
  L-leucine + 2-oxoglutarate = 4-methyl-2-oxopentanoate + L-glutamate [RHEA:18321]
  L-valine + 2-oxoglutarate = 3-methyl-2-oxobutanoate + L-glutamate [RHEA:24813]
  L-isoleucine + 2-oxoglutarate = (S)-3-methyl-2-oxopentanoate + L-glutamate [RHEA:24801]
Step 4 of 4: branched-chain-amino-acid transaminase (EC 2.6.1.42). Genes: ilvE_1 (AW08_00328, A0A011NYX8)
  L-isoleucine + 2-oxoglutarate = (S)-3-methyl-2-oxopentanoate + L-glutamate [RHEA:24801]
  L-valine + 2-oxoglutarate = 3-methyl-2-oxobutanoate + L-glutamate [RHEA:24813]
  L-leucine + 2-oxoglutarate = 4-methyl-2-oxopentanoate + L-glutamate [RHEA:18321]
